Glycolate biosynthesis in Nitrosospira briensis

Class: Organic acid metabolism. Proteins placed by automatic annotation (unreviewed entries).

Sub-pathway: glycolate from 2-phosphoglycolate
Step 1 of 1: phosphoglycolate phosphatase (EC 3.1.3.18). Genes: SAMN05216386_2858 (A0A1I5F318)
  2-phosphoglycolate + H2O = glycolate + phosphate [RHEA:14369]
